EMBL GEMs Herbaspirillum chlorophenolicum CPW301: PHAs Metabolism
Organism: Herbaspirillum chlorophenolicum CPW301
14 reactions and 2 genes.
The model file names no subsystems; reactions are grouped by the subsystem or pathway that their identifiers have in BiGG, VMH, KEGG or MetaCyc, so a group may be only a fragment of its pathway.

1. DPHAPC100
   Coenzyme A + C10:0-Medium-chain length Polyhydroxyalkanoate. => (R)-Hydroxydecanoyl-CoA + Medium-chain length Polyhydroxyalkanoate growing.  (cytosol)
   Genes: WP_050469591.1

2. PHAPC100
   (R)-Hydroxydecanoyl-CoA + Medium-chain length Polyhydroxyalkanoate growing. => Coenzyme A + C10:0-Medium-chain length Polyhydroxyalkanoate.  (cytosol)
   Genes: WP_050468298.1

3. PHAPC120
   (R)-3-Hydroxydodecanoyl-CoA + Medium-chain length Polyhydroxyalkanoate growing. => Coenzyme A + C12:0-Medium-chain length Polyhydroxyalkanoate.  (cytosol)
   Genes: WP_050468298.1

4. DPHAPC120
   Coenzyme A + C12:0-Medium-chain length Polyhydroxyalkanoate. => (R)-3-Hydroxydodecanoyl-CoA + Medium-chain length Polyhydroxyalkanoate growing.  (cytosol)
   Genes: WP_050469591.1

5. PHAPC121
   (R)-Hydroxydodecanoyl-5-en-CoA + Medium-chain length Polyhydroxyalkanoate growing. => Coenzyme A + C12:1-Medium-chain length Polyhydroxyalkanoate.  (cytosol)
   Genes: WP_050468298.1

6. DPHAPC121
   Coenzyme A + C12:1-Medium-chain length Polyhydroxyalkanoate. => (R)-Hydroxydodecanoyl-5-en-CoA + Medium-chain length Polyhydroxyalkanoate growing.  (cytosol)
   Genes: WP_050469591.1

7. PHAPC140
   (R)-3-hydroxytetradecanoyl-coa + Medium-chain length Polyhydroxyalkanoate growing. => Coenzyme A + C14:0-Medium-chain length Polyhydroxyalkanoate.  (cytosol)
   Genes: WP_050468298.1

8. DPHAPC140
   Coenzyme A + C14:0-Medium-chain length Polyhydroxyalkanoate. => (R)-3-hydroxytetradecanoyl-coa + Medium-chain length Polyhydroxyalkanoate growing.  (cytosol)
   Genes: WP_050469591.1

9. PHAPC141
   (R)-3-hydroxy-cis-myristol-7-eoyl-CoA + Medium-chain length Polyhydroxyalkanoate growing. => Coenzyme A + C14:1-Medium-chain length Polyhydroxyalkanoate.  (cytosol)
   Genes: WP_050468298.1

10. DPHAPC141
   Coenzyme A + C14:1-Medium-chain length Polyhydroxyalkanoate. => (R)-3-hydroxy-cis-myristol-7-eoyl-CoA + Medium-chain length Polyhydroxyalkanoate growing.  (cytosol)
   Genes: WP_050469591.1

11. PHAPC60
   (R)-Hydroxyhexanoyl-CoA + Medium-chain length Polyhydroxyalkanoate growing. => Coenzyme A + C6:0-Medium-chain length Polyhydroxyalkanoate  (cytosol)
   Genes: WP_050468298.1

12. DPHAPC60
   Coenzyme A + C6:0-Medium-chain length Polyhydroxyalkanoate => (R)-Hydroxyhexanoyl-CoA + Medium-chain length Polyhydroxyalkanoate growing.  (cytosol)
   Genes: WP_050469591.1

13. PHAPC80
   (R)-Hydroxyoctanoyl-CoA + Medium-chain length Polyhydroxyalkanoate growing. => Coenzyme A + C8:0-Medium-chain length Polyhydroxyalkanoate.  (cytosol)
   Genes: WP_050468298.1

14. DPHAPC80
   Coenzyme A + C8:0-Medium-chain length Polyhydroxyalkanoate. => (R)-Hydroxyoctanoyl-CoA + Medium-chain length Polyhydroxyalkanoate growing.  (cytosol)
   Genes: WP_050469591.1